Organism: Senegalimassilia anaerobia. Proteins placed by automatic annotation (unreviewed entries).

Sub-pathway: (4-hydroxyphenyl)pyruvate from prephenate (NAD(+) route)
Step 1 of 1: prephenate dehydrogenase (EC 1.3.1.12). Genes: C1880_07950 (A0A369L608)
  prephenate + NAD(+) = 3-(4-hydroxyphenyl)pyruvate + CO2 + NADH [RHEA:13869]

Pathway: L-tyrosine biosynthesis (amino-acid biosynthesis) in Senegalimassilia anaerobia.
